Rsa1.0_00576.1_g00026.1 targets
Raphanus sativus, PlantRegMap

Method: promoter motif matches that lie in conserved elements or pass the FunTFBS conservation filter

Targets with a functional binding site (FunTFBS) (63):
Rsa1.0_00010.1_g00025.1, Rsa1.0_00026.1_g00046.1, Rsa1.0_00055.1_g00071.1, Rsa1.0_00065.1_g00052.1, Rsa1.0_00065.1_g00053.1, Rsa1.0_00089.1_g00062.1, Rsa1.0_00093.1_g00003.1, Rsa1.0_00094.1_g00022.1, Rsa1.0_00112.1_g00018.1, Rsa1.0_00135.1_g00020.1, Rsa1.0_00153.1_g00005.1, Rsa1.0_00163.1_g00026.1, Rsa1.0_00170.1_g00025.1, Rsa1.0_00195.1_g00008.1, Rsa1.0_00239.1_g00014.1, Rsa1.0_00243.1_g00020.1, Rsa1.0_00269.1_g00032.1, Rsa1.0_00358.1_g00010.1, Rsa1.0_00380.1_g00008.1, Rsa1.0_00399.1_g00004.1, Rsa1.0_00399.1_g00005.1, Rsa1.0_00528.1_g00008.1, Rsa1.0_00543.1_g00007.1, Rsa1.0_00556.1_g00036.1, Rsa1.0_00624.1_g00012.1,
Rsa1.0_00707.1_g00026.1, Rsa1.0_00711.1_g00011.1, Rsa1.0_00742.1_g00010.1, Rsa1.0_00775.1_g00009.1, Rsa1.0_00873.1_g00012.1, Rsa1.0_00875.1_g00001.1, Rsa1.0_00929.1_g00005.1, Rsa1.0_01006.1_g00004.1, Rsa1.0_01062.1_g00011.1, Rsa1.0_01081.1_g00011.1, Rsa1.0_01127.1_g00003.1, Rsa1.0_01127.1_g00004.1, Rsa1.0_01170.1_g00002.1, Rsa1.0_01324.1_g00003.1, Rsa1.0_01356.1_g00001.1, Rsa1.0_01400.1_g00011.1, Rsa1.0_01647.1_g00009.1, Rsa1.0_01779.1_g00008.1, Rsa1.0_01804.1_g00004.1, Rsa1.0_01806.1_g00003.1, Rsa1.0_01831.1_g00002.1, Rsa1.0_01954.1_g00004.1, Rsa1.0_02130.1_g00005.1, Rsa1.0_02378.1_g00003.1, Rsa1.0_02996.1_g00004.1,
Rsa1.0_03015.1_g00004.1, Rsa1.0_03068.1_g00003.1, Rsa1.0_03159.1_g00001.1, Rsa1.0_03645.1_g00002.1, Rsa1.0_03768.1_g00006.1, Rsa1.0_03847.1_g00001.1, Rsa1.0_03940.1_g00003.1, Rsa1.0_04635.1_g00003.1, Rsa1.0_05264.1_g00004.1, Rsa1.0_05410.1_g00005.1, Rsa1.0_05474.1_g00003.1, Rsa1.0_06022.1_g00003.1, Rsa1.0_06336.1_g00001.1

Targets with a motif in a conserved element (134):
Rsa1.0_00007.1_g00004.1, Rsa1.0_00016.1_g00017.1, Rsa1.0_00016.1_g00065.1, Rsa1.0_00019.1_g00025.1, Rsa1.0_00030.1_g00017.1, Rsa1.0_00035.1_g00003.1, Rsa1.0_00044.1_g00040.1, Rsa1.0_00044.1_g00041.1, Rsa1.0_00050.1_g00024.1, Rsa1.0_00055.1_g00057.1, Rsa1.0_00060.1_g00049.1, Rsa1.0_00065.1_g00071.1, Rsa1.0_00069.1_g00025.1, Rsa1.0_00073.1_g00012.1, Rsa1.0_00079.1_g00032.1, Rsa1.0_00087.1_g00046.1, Rsa1.0_00088.1_g00013.1, Rsa1.0_00093.1_g00008.1, Rsa1.0_00098.1_g00016.1, Rsa1.0_00100.1_g00035.1, Rsa1.0_00106.1_g00003.1, Rsa1.0_00119.1_g00019.1, Rsa1.0_00128.1_g00055.1, Rsa1.0_00151.1_g00021.1, Rsa1.0_00153.1_g00032.1,
Rsa1.0_00170.1_g00021.1, Rsa1.0_00197.1_g00006.1, Rsa1.0_00201.1_g00031.1, Rsa1.0_00203.1_g00013.1, Rsa1.0_00215.1_g00004.1, Rsa1.0_00229.1_g00002.1, Rsa1.0_00248.1_g00002.1, Rsa1.0_00254.1_g00001.1, Rsa1.0_00300.1_g00003.1, Rsa1.0_00303.1_g00012.1, Rsa1.0_00309.1_g00007.1, Rsa1.0_00310.1_g00016.1, Rsa1.0_00322.1_g00017.1, Rsa1.0_00323.1_g00031.1, Rsa1.0_00326.1_g00008.1, Rsa1.0_00329.1_g00007.1, Rsa1.0_00336.1_g00032.1, Rsa1.0_00342.1_g00002.1, Rsa1.0_00343.1_g00004.1, Rsa1.0_00343.1_g00005.1, Rsa1.0_00344.1_g00016.1, Rsa1.0_00383.1_g00022.1, Rsa1.0_00409.1_g00015.1, Rsa1.0_00413.1_g00005.1, Rsa1.0_00449.1_g00007.1,
Rsa1.0_00451.1_g00036.1, Rsa1.0_00455.1_g00004.1, Rsa1.0_00476.1_g00034.1, Rsa1.0_00568.1_g00002.1, Rsa1.0_00576.1_g00008.1, Rsa1.0_00577.1_g00026.1, Rsa1.0_00621.1_g00012.1, Rsa1.0_00627.1_g00013.1, Rsa1.0_00642.1_g00021.1, Rsa1.0_00642.1_g00025.1, Rsa1.0_00657.1_g00009.1, Rsa1.0_00683.1_g00016.1, Rsa1.0_00817.1_g00001.1, Rsa1.0_00835.1_g00004.1, Rsa1.0_00845.1_g00010.1, Rsa1.0_00904.1_g00002.1, Rsa1.0_00930.1_g00005.1, Rsa1.0_00990.1_g00002.1, Rsa1.0_00990.1_g00003.1, Rsa1.0_00995.1_g00006.1, Rsa1.0_01050.1_g00004.1, Rsa1.0_01078.1_g00008.1, Rsa1.0_01082.1_g00008.1, Rsa1.0_01103.1_g00007.1, Rsa1.0_01148.1_g00012.1,
Rsa1.0_01149.1_g00007.1, Rsa1.0_01151.1_g00003.1, Rsa1.0_01173.1_g00003.1, Rsa1.0_01239.1_g00004.1, Rsa1.0_01254.1_g00002.1, Rsa1.0_01302.1_g00008.1, Rsa1.0_01322.1_g00003.1, Rsa1.0_01355.1_g00010.1, Rsa1.0_01363.1_g00007.1, Rsa1.0_01424.1_g00005.1, Rsa1.0_01442.1_g00004.1, Rsa1.0_01453.1_g00009.1, Rsa1.0_01562.1_g00003.1, Rsa1.0_01629.1_g00003.1, Rsa1.0_01657.1_g00005.1, Rsa1.0_01783.1_g00003.1, Rsa1.0_01913.1_g00002.1, Rsa1.0_01925.1_g00005.1, Rsa1.0_02064.1_g00010.1, Rsa1.0_02073.1_g00003.1, Rsa1.0_02086.1_g00001.1, Rsa1.0_02123.1_g00004.1, Rsa1.0_02170.1_g00007.1, Rsa1.0_02177.1_g00006.1, Rsa1.0_02181.1_g00001.1,
Rsa1.0_02197.1_g00005.1, Rsa1.0_02377.1_g00007.1, Rsa1.0_02398.1_g00007.1, Rsa1.0_02398.1_g00008.1, Rsa1.0_02500.1_g00008.1, Rsa1.0_02608.1_g00004.1, Rsa1.0_02707.1_g00008.1, Rsa1.0_02732.1_g00003.1, Rsa1.0_02748.1_g00004.1, Rsa1.0_02772.1_g00008.1, Rsa1.0_02839.1_g00002.1, Rsa1.0_02874.1_g00006.1, Rsa1.0_03011.1_g00003.1, Rsa1.0_03031.1_g00001.1, Rsa1.0_03169.1_g00005.1, Rsa1.0_03191.1_g00007.1, Rsa1.0_03191.1_g00008.1, Rsa1.0_03284.1_g00004.1, Rsa1.0_03310.1_g00001.1, Rsa1.0_03508.1_g00001.1, Rsa1.0_03560.1_g00004.1, Rsa1.0_03643.1_g00005.1, Rsa1.0_03968.1_g00004.1, Rsa1.0_04123.1_g00004.1, Rsa1.0_04426.1_g00005.1,
Rsa1.0_04626.1_g00003.1, Rsa1.0_04664.1_g00002.1, Rsa1.0_05250.1_g00003.1, Rsa1.0_05353.1_g00001.1, Rsa1.0_05574.1_g00003.1, Rsa1.0_05732.1_g00001.1, Rsa1.0_06460.1_g00001.1, Rsa1.0_06727.1_g00001.1, Rsa1.0_06928.1_g00001.1
